MapMan bin: RNA processing > organelle machinery > RNA modification > C-to-U RNA editing > PPR-type RNA editing factor activities > RNA editing factor (OTP84)
Species: Lotus japonicus
Database: MapMan bin assignment (PLAZA 5.0)
Identifier: 16.11.3.3.4.49
Parent bin: RNA processing > organelle machinery > RNA modification > C-to-U RNA editing > PPR-type RNA editing factor activities

Genes assigned to this bin (1):
- Lj6g0009719
